Organism: Deinococcus koreensis. Proteins placed by automatic annotation (unreviewed entries).

Sub-pathway: phenylpyruvate from prephenate
Step 1 of 1: prephenate dehydratase (EC 4.2.1.51). Genes: CVO96_14815 (A0A2K3V0Y7)
  prephenate + H(+) = 3-phenylpyruvate + CO2 + H2O [RHEA:21648]

Pathway: L-phenylalanine biosynthesis (amino-acid biosynthesis) in Deinococcus koreensis.
